A KEGG organism pathway
Organism: Floricoccus penangensis (Prokaryotes > Bacteria > Bacilli > Floricoccus)
Projected from a reference pathway through KEGG orthologs, so not all of it need apply to this organism.
Only part of this genome's gene assignments is listed here.

Reaction sequence 1 (genes listed for only part of it)
Step 1: Pyruvate => (R)-2-Methylmalate. Reaction R07399.
Step 2: (R)-2-Methylmalate <=> 2-Methylmaleate. (R)-2-Methylmalate <=> 2-Methylmaleate + H2O (R03896, EC 4.2.1.35). Catalysed by 3-isopropylmalate/(R)-2-methylmalate dehydratase large subunit: leuC (KIW23_02425); 3-isopropylmalate/(R)-2-methylmalate dehydratase small subunit: leuD (KIW23_02430).
Step 3: 2-Methylmaleate <=> D-erythro-3-Methylmalate. 2-Methylmaleate + H2O <=> D-erythro-3-Methylmalate (R03898, EC 4.2.1.35). Catalysed by 3-isopropylmalate/(R)-2-methylmalate dehydratase large subunit: leuC; 3-isopropylmalate/(R)-2-methylmalate dehydratase small subunit: leuD.
Step 4: D-erythro-3-Methylmalate <=> 2-Oxobutanoate. 2-Oxobutanoate + CO2 + NADH + H+ <=> D-erythro-3-Methylmalate + NAD+ (R00994, EC 1.1.1.85). Catalysed by 3-isopropylmalate dehydrogenase: leuB (KIW23_02420).

Further reactions
- Pyruvate => (S)-2-Acetolactate. (S)-2-Acetolactate + CO2 <=> 2 Pyruvate (R00226, EC 2.2.1.6). Catalysed by acetolactate synthase I/II/III large subunit: alsS (KIW23_05935), ilvB (KIW23_10190).
- (S)-2-Acetolactate => (R)-Acetoin. (S)-2-Acetolactate <=> (R)-Acetoin + CO2 (R02948, EC 4.1.1.5). Catalysed by acetolactate decarboxylase: budA (KIW23_04010).

Name of this pathway: C5-Branched dibasic acid metabolism - Floricoccus penangensis
KEGG pathway fpen00660
Class: Metabolism > Carbohydrate metabolism
